CTP biosynthesis via de novo pathway in Geospiza fortis

Class: Pyrimidine metabolism. Proteins placed by automatic annotation (unreviewed entries).

Sub-pathway: CTP from UDP
Step 2 of 2: CTP synthase (glutamine hydrolyzing) (EC 6.3.4.2). Genes: CTPS1 (A0A6I9Z9Y4), CTPS2 (A0A8N5EXF6)
  UTP + L-glutamine + ATP + H2O = CTP + L-glutamate + ADP + phosphate + 2 H(+) [RHEA:26426]
